Bacillus thuringiensis str. Al Hakam

Carbohydrate-active enzymes of this genome, by CAZy family (locus or protein name [GenBank protein]).
Taxonomy ID: 412694
Lineage: cellular organisms; Bacteria; Bacillati; Bacillota; Bacilli; Caryophanales; Bacillaceae; Bacillus; Bacillus cereus group; Bacillus thuringiensis
Glycoside Hydrolases (GH) in 32 proteins; GlycosylTransferases (GT) in 57 proteins; Carbohydrate Esterases (CE) in 15 proteins; Carbohydrate-Binding Modules (CBM) in 12 proteins

GH2
  BG07_3351 [AJI19597.1]
GH3
  BG07_1295 [AJI17040.1]
GH4
  BG07_2674 [AJI17537.1]
GH5
  BG07_1333 [AJI15237.1]
  BG07_59 (fragment) [AJI17850.1]
GH8
  BG07_5416 [AJI14618.1]
GH13
  BG07_3829 (NplT) (fragment) [AJI15552.1]
  BG07_1706 (TreC) [AJI19040.1]
  BG07_3828 (MalL) [AJI18359.1]
  BG07_1942 (GsJ) [AJI16415.1]
  BG07_1170 [AJI19104.1]
GH14+CBM20
  BG07_5271 (SpoII) [AJI18153.1]
GH18+CE4+GT2
  BG07_1514 [AJI15814.1]
GH23
  BG07_5572 [AJI14809.1]
  BG07_5604 (fragment) [AJI14742.1]
GH25
  BG07_1246 [AJI18903.1]
  BG07_5568 [AJI14861.1]
  BG07_528 [AJI17924.1]
  BG07_23 [AJI18934.1]
GH39
  BG07_1296 [AJI15860.1]
GH63
  BG07_3352 [AJI18050.1]
GH73
  BG07_2154 [AJI15918.1]
GH126
  BG07_2661 [AJI19332.1]
GH170
  BG07_1532 [AJI16307.1]
  BG07_1558 [AJI16801.1]
GHnc
  BG07_4512 [AJI15084.1]
  BG07_2584 [AJI18657.1]
  BG07_405 [AJI17016.1]
GT1
  BG07_632 [AJI17923.1]
  BG07_4177 [AJI18252.1]
  BG07_4178 [AJI17979.1]
  BG07_5751 [AJI14555.1]
GT2
  BG07_1430 (fragment) [AJI16856.1]
  BG07_5208 [AJI19664.1]
  BG07_2579 [AJI15115.1]
  BG07_2572 [AJI19169.1]
  BG07_1107 [AJI18760.1]
  BG07_4155 [AJI16561.1]
  BG07_2586 [AJI15042.1]
  BG07_1109 (fragment) [AJI15321.1]
  BG07_3328 [AJI16625.1]
  BG07_2418 [AJI19590.1]
  BG07_2574 [AJI15767.1]
  BG07_2412 [AJI15181.1]
GT2+GTnc
  BG07_1116 [AJI19077.1]
GT4
  BG07_2562 [AJI16061.1]
  BG07_2609 [AJI18215.1]
  BG07_3082 [AJI16555.1]
  BG07_2578 [AJI15268.1]
  BG07_2608 [AJI15480.1]
  BG07_2571 [AJI17985.1]
  BG07_2424 [AJI15673.1]
  BG07_1431 [AJI15934.1]
  BG07_2582 [AJI15209.1]
  BG07_4419 [AJI16204.1]
  BG07_759 (BshA) [AJI15619.1]
  BG07_2573 [AJI16179.1]
  BG07_4416 [AJI15661.1]
  BG07_2581 [AJI19357.1]
GT5
  BG07_2986 (GlgA) [AJI16955.1]
GT26
  BG07_4973 [AJI17151.1]
  BG07_2425 [AJI15336.1]
GT28
  BG07_3935 (MurG) [AJI18190.1]
  BG07_3580 (MurG) [AJI16354.1]
  BG07_1857 (UgtP) [AJI15903.1]
GT32
  BG07_2576 [AJI15871.1]
GT35
  BG07_2987 (GlgP) [AJI19079.1]
GT51
  BG07_2472 [AJI19055.1]
  BG07_21 [AJI16076.1]
  BG07_1807 [AJI19187.1]
  BG07_746 [AJI15372.1]
  BG07_842 [AJI15323.1]
  BG07_1236 [AJI17637.1]
GT119
  BG07_3934 (FtsW) [AJI17426.1]
  BG07_3896 [AJI19897.1]
  BG07_3678 [AJI15952.1]
  BG07_1125 [AJI18714.1]
GT121
  BG07_1429 [AJI16259.1]
  BG07_2606 [AJI15993.1]
GT122
  BG07_2575 [AJI19148.1]
GTnc
  BG07_1120 [AJI18757.1]
  BG07_1123 [AJI19053.1]
GTnc+GTnc
  BG07_535 [AJI16405.1]
CE4
  BG07_412 [AJI19288.1]
  BG07_403 [AJI16859.1]
  BG07_4343 [AJI16725.1]
  BG07_2178 (PdaB) [AJI15364.1]
  BG07_3842 [AJI19011.1]
  BG07_567 (fragment) [AJI18833.1]
  BG07_1878 (PdaA) [AJI17129.1]
  BG07_2679 [AJI14885.1]
  BG07_1342 [AJI17075.1]
  BG07_4043 [AJI16145.1]
  BG07_1408 [AJI18130.1]
  BG07_4906 [AJI18340.1]
CE9
  BG07_3786 (NagA) [AJI16967.1]
CE14
  BG07_760 (Bshb1) [AJI15229.1]
CBM41+CBM48+GH13
  BG07_4727 (PulA) [AJI18187.1]
CBM48+GH13
  BG07_2983 (GlgB) [AJI19833.1]
CBM50
  BG07_818 [AJI17922.1]
  BG07_3380 (SpoviD) [AJI15369.1]
  BG07_811 [AJI18620.1]
  BG07_3412 (SafA) [AJI15432.1]
CBM50+CBM50
  BG07_1174 [AJI18276.1]
CBM50+CBM50+GH18
  BG07_4353 [AJI17558.1]
CBM68+CBM48+GH13
  BG07_3141 (PulA) [AJI17510.1]